7-cyano-7-deazaguanine biosynthesis in Pseudidiomarina aestuarii

Class: Purine metabolism. Proteins placed by automatic annotation (unreviewed entries).

Member: 6-carboxytetrahydropterin synthase (EC 4.1.2.50). Genes: CWE22_02400 (A0A7Z6ZTG9)
  7,8-dihydroneopterin 3'-triphosphate + H2O = 6-carboxy-5,6,7,8-tetrahydropterin + triphosphate + acetaldehyde + 2 H(+) [RHEA:27966]
Member: 7-carboxy-7-deazaguanine synthase (EC 4.3.99.3). Genes: queE (CWE22_11810, A0A7Z7ESS2)
  6-carboxy-5,6,7,8-tetrahydropterin + H(+) = 7-carboxy-7-carbaguanine + NH4(+) [RHEA:27974]
Member: 7-cyano-7-deazaguanine synthase (EC 6.3.4.20). Genes: queC (CWE22_11805, A0A7Z7ESG8)
  7-carboxy-7-carbaguanine + NH4(+) + 2 ATP = 7-cyano-7-carbaguanine + 2 AMP + 2 diphosphate + 2 H(+) [RHEA:27982]
